7-cyano-7-deazaguanine biosynthesis in Puia dinghuensis

Class: Purine metabolism. Proteins placed by automatic annotation (unreviewed entries).

Member: 6-carboxytetrahydropterin synthase (EC 4.1.2.50). Genes: GCM10011511_53220 (A0A8J2UIH8), ygcM (GCM10011511_53210, A0A8J2XU41)
  7,8-dihydroneopterin 3'-triphosphate + H2O = 6-carboxy-5,6,7,8-tetrahydropterin + triphosphate + acetaldehyde + 2 H(+) [RHEA:27966]
Member: 7-carboxy-7-deazaguanine synthase (EC 4.3.99.3). Genes: queE (GCM10011511_53080, A0A8J2UIJ0)
  6-carboxy-5,6,7,8-tetrahydropterin + H(+) = 7-carboxy-7-carbaguanine + NH4(+) [RHEA:27974]
